Glycosphingolipid biosynthesis - globo and isoglobo series - Chroicocephalus ridibundus (black-headed gull)
KEGG pathway crid00603
Organism: Chroicocephalus ridibundus (black-headed gull) (Eukaryotes > Animals > Birds > other Neoaves)
Projected from a reference pathway through KEGG orthologs, so not all of it need apply to this organism.
Only part of this genome's gene assignments is listed here.
Class: Metabolism > Glycan biosynthesis and metabolism

Glycosphingolipid biosynthesis, globo-series, LacCer => Gb4Cer (module M00068, complete in this genome)
Step 1: Lactosylceramide => Globotriaosylceramide. UDP-D-galactose + Lactosylceramide <=> UDP + Globotriaosylceramide (R05960, EC 2.4.1.228). Catalysed by lactosylceramide 4-alpha-galactosyltransferase: 134525746.
Step 2: Globotriaosylceramide => Globoside. UDP-N-acetyl-D-galactosamine + Globotriaosylceramide <=> UDP + Globoside (R05962, EC 2.4.1.79). Catalysed by galactosylgalactosylglucosylceramide beta-D-acetylgalactosaminyltransferase: B3GALNT1 (134517664).

Further reactions
- iGb3-Cer => iGb4-Cer. UDP-N-acetyl-D-galactosamine + iGb3-Cer <=> UDP + iGb4-Cer (R11321, EC 2.4.1.79). Catalysed by galactosylgalactosylglucosylceramide beta-D-acetylgalactosaminyltransferase: B3GALNT1.
- iGb4-Cer => (Gal)2 (GalNAc)2 (Glc)1 (Cer)1. UDP-N-acetyl-D-galactosamine + iGb4-Cer <=> UDP + G02977 (R11322, EC 2.4.1.88). Catalysed by globoside alpha-N-acetylgalactosaminyltransferase: GBGT1 (134523736).
- Globotriaosylceramide => Lactosylceramide. H2O + Globotriaosylceramide <=> D-Galactose + Lactosylceramide (R05961, EC 3.2.1.22). Catalysed by alpha-galactosidase: GLA (134520559).
- Globoside => Globotriaosylceramide. H2O + Globoside <=> N-Acetyl-D-galactosamine + Globotriaosylceramide (R05963, EC 3.2.1.52). Catalysed by hexosaminidase: HEXB (134508690), HEXA (134520857).
- Globoside => Galactosylgloboside. UDP-D-galactose + Globoside <=> UDP + Galactosylgloboside (R05964, EC 2.4.1.-). Catalysed by beta-1,3-galactosyltransferase 5: B3GALT5 (134520215).
- (Gal)4 (GalNAc)1 (Glc)1 (GlcNAc)1 (Cer)1 => (Gal)4 (GalNAc)1 (Glc)1 (GlcNAc)1 (LFuc)1 (Cer)1. GDP-L-fucose + G00103 <=> GDP + G00104 (R05904, EC 2.4.1.152). Catalysed by 4-galactosyl-N-acetylglucosaminide 3-alpha-L-fucosyltransferase: FUT9 (134513368).
- Galactosylgloboside => Monosialylgalactosylgloboside. CMP-N-acetylneuraminate + Galactosylgloboside <=> CMP + Monosialylgalactosylgloboside (R05967, EC 2.4.3.2). Catalysed by beta-galactoside alpha-2,3-sialyltransferase (sialyltransferase 4A): ST3GAL1 (134512267); beta-galactoside alpha-2,3-sialyltransferase (sialyltransferase 4B): ST3GAL2 (134515320).
- Monosialylgalactosylgloboside => V3(NeuAc)2-Gb5Cer. Monosialylgalactosylgloboside + CMP-N-acetylneuraminate <=> V3(NeuAc)2-Gb5Cer + CMP (R13175, EC 2.4.3.8). Catalysed by alpha-N-acetylneuraminate alpha-2,8-sialyltransferase (sialyltransferase 8A): ST8SIA1 (134526171).
- Globo-H => Globo-A. Globo-H + UDP-N-acetyl-D-galactosamine <=> Globo-A + UDP (R13171, EC 2.4.1.40). Catalysed by histo-blood group ABO system transferase: 134524776.
- Globo-H => Globo-B. Globo-H + UDP-D-galactose <=> Globo-B + UDP (R13172, EC 2.4.1.37). Catalysed by histo-blood group ABO system transferase: 134524776.
- Globoside => Forssman antigen. UDP-N-acetyl-D-galactosamine + Globoside <=> UDP + Forssman antigen (R05965, EC 2.4.1.88). Catalysed by globoside alpha-N-acetylgalactosaminyltransferase: GBGT1.
- Forssman antigen => Globoside. H2O + Forssman antigen <=> N-Acetyl-D-galactosamine + Globoside (R05966, EC 3.2.1.49). Catalysed by alpha-N-acetylgalactosaminidase: NAGA (134509897).
- Globoside => IV4-alpha-Gal-Gb4Cer. UDP-D-galactose + Globoside <=> UDP + IV4-alpha-Gal-Gb4Cer (R11376, EC 2.4.1.228). Catalysed by lactosylceramide 4-alpha-galactosyltransferase: 134525746.
- IV4-alpha-Gal-Gb4Cer => NORint. UDP-N-acetyl-D-galactosamine + IV4-alpha-Gal-Gb4Cer <=> UDP + NORint (R11379, EC 2.4.1.79). Catalysed by galactosylgalactosylglucosylceramide beta-D-acetylgalactosaminyltransferase: B3GALNT1.
- NORint => NOR2 antigen. UDP-D-galactose + NORint <=> UDP + NOR2 antigen (R11377, EC 2.4.1.228). Catalysed by lactosylceramide 4-alpha-galactosyltransferase: 134525746.

Modules complete in this genome
- Glycosphingolipid biosynthesis, globo-series, LacCer => Gb4Cer (M00068)
